MapMan bin: Cell wall organisation > pectin > rhamnogalacturonan I > modification and degradation > beta-galactosidase (BGAL)
Species: Oryza sativa Japonica Group
Database: MapMan bin assignment (MapMan store resource 541)
Identifier: 21.3.2.2.3
Parent bin: Cell wall organisation > pectin > rhamnogalacturonan I > modification and degradation

Genes assigned to this bin (12):
LOC4324191 LOC4327808 LOC4328745 LOC4331730 LOC4332289 LOC4339457 LOC4341358 LOC4346248 LOC4347718 LOC4348337 LOC4352110 LOC9266387
